Cell cycle organisation > mitosis and meiosis > meiotic recombination > meiotic crossover > FIGL1-FLIP meiotic crossover regulator complex > ATPase component FIGL1
Medicago truncatula, MapMan bin assignment (PLAZA 5.0)

Identifier: 13.3.5.5.5.1
Parent bin: Cell cycle organisation > mitosis and meiosis > meiotic recombination > meiotic crossover > FIGL1-FLIP meiotic crossover regulator complex

Genes assigned to this bin (4):
- Medtr6g023855
- Medtr6g023875
- Medtr6g023865
- Medtr6g023845
